Organism: Caenorhabditis elegans

Inferred computationally, by protein orthology, from the curated human pathway; names of forms and residue numbers follow that pathway's proteins.

Steps:

(1) RAB11A:GTP-containing Golgi vesicles recruit RAB3IP
Reaction: RAB11A:GTP:Golgi derived vesicle [Golgi-associated vesicle membrane] + rabi-1 [cytosol] => RAB3IP:RAB11A:GTP:Golgi-derived vesicle [Golgi-associated vesicle membrane]
Where:
  RAB11A:GTP:Golgi derived vesicle = complex of Golgi-derived vesicle, RAB11A:GTP
  RAB11A:GTP = complex of RAB11A (rab-11.1), GTP
  RAB3IP:RAB11A:GTP:Golgi-derived vesicle = complex of RAB11A:GTP:Golgi derived vesicle, rabi-1
Evidence (PubMed): 18801063, 22433857, 19081074, 22653444, 20308558, 21273506, 17574030

Members (2): rab-11.1, rabi-1

Pathway: Anchoring of the basal body to the plasma membrane
Reactome R-CEL-5620912; GO: obsolete ciliary basal body-plasma membrane docking (GO:0097711)

Parent pathway: Assembly of the 9+0 primary cilium

Evidence (PubMed): 21816947, 20819941, 23351793, 21725307, 21422230, 21427764, 23530209, 21680046, 25047614, 22653444, 23747070, 23348840, 13978319, 5661997, 24469809, 11676918, 19575670